MapMan bin: Protein modification > cysteine disulfide formation
Species: Solanum lycopersicum
Database: MapMan bin assignment (PLAZA 5.0)
Identifier: 18.12
Parent bin: Protein modification
Child terms with annotated genes: Protein modification > cysteine disulfide formation > endoplasmic reticulum (14); Protein modification > cysteine disulfide formation > chloroplast (3); Protein modification > cysteine disulfide formation > mitochondrion (2); Protein modification > cysteine disulfide formation > apoplast (1)

Protein modification > cysteine disulfide formation > endoplasmic reticulum (14):
- LOC101244079 (protein disulfide-isomerase)
- LOC101244123 (protein disulfide-isomerase like 2-1)
- LOC101246644 (endoplasmic reticulum oxidoreductin-1)
- LOC101247321 (protein disulfide-isomerase)
- LOC101247779 (protein disulfide-isomerase 5-2)
- LOC101252596 (protein disulfide isomerase-like 5-2)
- LOC101257163 (protein disulfide isomerase-like 1-4)
- LOC101257830 (protein disulfide isomerase-like 1-4)
- LOC101262499 (protein disulfide isomerase-like 1-6)
- LOC101266349 (protein disulfide isomerase-like 2-3)
- Solyc06g005940.3
- Solyc06g060290.4
- Solyc06g075210.4
- Solyc11g069690.3

Protein modification > cysteine disulfide formation > chloroplast (3):
LOC101260586, VKOR, SPA

Protein modification > cysteine disulfide formation > mitochondrion (2):
- LOC101263280 (FAD-linked sulfhydryl oxidase ERV1)
- LOC101248377 (mitochondrial intermembrane space import and assembly protein 40 homolog)

Protein modification > cysteine disulfide formation > apoplast (1):
LOC101249724
